7,8-dihydroneopterin triphosphate biosynthesis in Streptohalobacillus salinus

Class: Cofactor biosynthesis. Proteins placed by automatic annotation (unreviewed entries).

Sub-pathway: 7,8-dihydroneopterin triphosphate from GTP
Step 1 of 1: GTP cyclohydrolase I (EC 3.5.4.16). Genes: folE2 (DES38_104295, A0A2V3WT26)
  GTP + H2O = 7,8-dihydroneopterin 3'-triphosphate + formate + H(+) [RHEA:17473]
